Protein homeostasis > proteolysis > cysteine-type peptidase activities > C15-class pyrrolidone-carboxylate peptidase
Eucalyptus grandis, MapMan bin assignment (PLAZA 5.0)

Identifier: 19.4.1.4
Parent bin: Protein homeostasis > proteolysis > cysteine-type peptidase activities

Genes assigned to this bin (3):
- LOC104456889 (pyrrolidone-carboxylate peptidase 1)
- LOC104414175 (pyrrolidone-carboxylate peptidase)
- LOC104414177 (uncharacterized LOC104414177)
